Organism: Alteromonas aestuariivivens. Proteins placed by automatic annotation (unreviewed entries).

Sub-pathway: GDP-L-fucose from GDP-alpha-D-mannose
Step 2 of 2: GDP-L-fucose synthase (EC 1.1.1.271). Genes: fcl (DXV75_06115, A0A3D8MAK1), fcl (DXV75_03975, A0A3D8MCX0)
  GDP-beta-L-fucose + NADP(+) = GDP-4-dehydro-alpha-D-rhamnose + NADPH + H(+) [RHEA:18885]

Pathway: GDP-L-fucose biosynthesis via de novo pathway (nucleotide-sugar biosynthesis) in Alteromonas aestuariivivens.
